Organism: Granulicella tundricola MP5ACTX9. Proteins placed by automatic annotation (unreviewed entries).

Sub-pathway: L-isoleucine from 2-oxobutanoate
Step 1 of 4: acetolactate synthase (EC 2.2.1.6). Genes: AciX9_2763 (E8WXU2), AciX9_2766 (E8WXU5)
  2 pyruvate + H(+) = (2S)-2-acetolactate + CO2 [RHEA:25249]
Step 2 of 4: ketol-acid reductoisomerase (NADP(+)) (EC 1.1.1.86); ketol-acid reductoisomerase [NAD(P)(+)] (EC 1.1.1.383). Genes: ilvC (AciX9_2767, E8WXU6)
  (2R)-2,3-dihydroxy-3-methylbutanoate + NADP(+) = (2S)-2-acetolactate + NADPH + H(+) [RHEA:22068]
  (2R,3R)-2,3-dihydroxy-3-methylpentanoate + NADP(+) = (S)-2-ethyl-2-hydroxy-3-oxobutanoate + NADPH + H(+) [RHEA:13493]
Step 3 of 4: dihydroxy-acid dehydratase (EC 4.2.1.9). Genes: ilvD (AciX9_2762, E8WXU1)
  (2R,3R)-2,3-dihydroxy-3-methylpentanoate = (S)-3-methyl-2-oxopentanoate + H2O [RHEA:27694]
  (2R)-2,3-dihydroxy-3-methylbutanoate = 3-methyl-2-oxobutanoate + H2O [RHEA:24809]
Step 4 of 4: branched-chain-amino-acid transaminase (EC 2.6.1.42). Genes: ilvE (AciX9_3251, E8X219)
  L-isoleucine + 2-oxoglutarate = (S)-3-methyl-2-oxopentanoate + L-glutamate [RHEA:24801]
  L-valine + 2-oxoglutarate = 3-methyl-2-oxobutanoate + L-glutamate [RHEA:24813]
  L-leucine + 2-oxoglutarate = 4-methyl-2-oxopentanoate + L-glutamate [RHEA:18321]

Pathway: L-isoleucine biosynthesis (amino-acid biosynthesis) in Granulicella tundricola MP5ACTX9.
